Pathway: Selenocompound metabolism - Streptomyces cinnabarinus
KEGG pathway scir00450
Organism: Streptomyces cinnabarinus (Prokaryotes > Bacteria > Actinomycetota > Streptomyces)
The steps and any description are KEGG's general ones. This genome's genes are matched to them by orthology.
Class: Metabolism > Metabolism of other amino acids

[Reactions]
L-Selenocysteine => L-Alanine + Hydrogen selenide. L-Selenocysteine + Reduced acceptor <=> Hydrogen selenide + L-Alanine + Acceptor (R03599, EC 4.4.1.16). Catalysed by cysteine desulfurase / selenocysteine lyase: STRCI_002074.
Selenate => Adenylyl selenate. ATP + Selenate <=> Diphosphate + Adenylyl selenate (R04929, EC 2.7.7.4). Catalysed by sulfate adenylyltransferase subunit 1: STRCI_002686, STRCI_006145, STRCI_006356; sulfate adenylyltransferase subunit 2: STRCI_002685, cysD (STRCI_006146), cysD (STRCI_006357).
Se-Methyl-L-selenocysteine => Methaneselenol. Se-Methyl-L-selenocysteine + H2O <=> Pyruvate + Ammonia + Methaneselenol (R09366, EC 4.4.1.1). Catalysed by cystathionine gamma-lyase: STRCI_004117, STRCI_008557.
L-Selenocysteine => L-Selenocystathionine. O-Phosphorylhomoserine + L-Selenocysteine <=> L-Selenocystathionine + Orthophosphate (R04944, EC 2.5.1.48). Catalysed by cystathionine gamma-synthase: STRCI_005135.
L-Selenocystathionine => Selenohomocysteine. L-Selenocystathionine + H2O <=> Selenohomocysteine + Ammonia + Pyruvate (R04941, EC 4.4.1.13). Catalysed by cysteine-S-conjugate beta-lyase: STRCI_007282.
Selenohomocysteine => L-Selenomethionine. Selenohomocysteine + 5-Methyltetrahydropteroyltri-L-glutamate <=> L-Selenomethionine + Tetrahydropteroyltri-L-glutamate (R09365, EC 2.1.1.13, 2.1.1.14). Catalysed by 5-methyltetrahydrofolate--homocysteine methyltransferase: metH (STRCI_001729); 5-methyltetrahydropteroyltriglutamate--homocysteine methyltransferase: metE (STRCI_007698).
L-Selenomethionine => Methaneselenol. L-Selenomethionine + H2O <=> Methaneselenol + Ammonia + 2-Oxobutanoate (R04770, EC 4.4.1.1, 4.4.1.11). Catalysed by cystathionine gamma-lyase: STRCI_004117, STRCI_008557; methionine-gamma-lyase: STRCI_001201.
L-Selenomethionine => Selenomethionyl-tRNA(Met). ATP + L-Selenomethionine + tRNA(Met) <=> AMP + Diphosphate + Selenomethionyl-tRNA(Met) (R04773, EC 6.1.1.10). Catalysed by methionyl-tRNA synthetase: metG (STRCI_004275).
L-Selenocysteine => L-Selenocystathionine. O-Succinyl-L-homoserine + L-Selenocysteine <=> L-Selenocystathionine + Succinate (R04946, EC 2.5.1.48). Catalysed by cystathionine gamma-synthase: STRCI_005135.
Selenite => Hydrogen selenide. Hydrogen selenide + 3 NADP+ + 3 H2O <=> Selenite + 3 NADPH + 5 H+ (R03596, EC 1.8.1.9). Catalysed by thioredoxin reductase (NADPH): STRCI_000399, trxB (STRCI_004149), trxB (STRCI_008238).
Methylselenic acid => Methaneselenol. 2 NADPH + 2 H+ + Methylselenic acid <=> 2 NADP+ + 2 H2O + Methaneselenol (R09372, EC 1.8.1.9). Catalysed by thioredoxin reductase (NADPH): STRCI_000399, trxB.
